A KEGG organism pathway
Organism: Haloplanus rubicundus CBA1112 (Prokaryotes > Archaea > Methanobacteriota > Haloplanus)
Derived from the reference map by orthology, which does not show that the pathway is active here.

[Reactions]
* UDP-glucose => UDP-glucuronate. UDP-glucose + H2O + 2 NAD+ <=> UDP-glucuronate + 2 NADH + 2 H+ (R00286, EC 1.1.1.22). Catalysed by UDPglucose 6-dehydrogenase: DU484_15305.
* D-Glucuronolactone <=> D-Glucarate. D-Glucuronolactone + NAD+ + 2 H2O <=> D-Glucarate + NADH + H+ (R02957, EC 1.2.1.3). Catalysed by aldehyde dehydrogenase (NAD+): DU484_09470.
* 2,5-Dioxopentanoate <=> 2-Oxoglutarate. 2,5-Dioxopentanoate + NADP+ + H2O <=> 2-Oxoglutarate + NADPH + H+ (R00264, EC 1.2.1.3). Catalysed by aldehyde dehydrogenase (NAD+): DU484_09470.
* D-Galactaro-1,4-lactone <=> 5-Dehydro-4-deoxy-D-glucarate (R10847, EC 5.5.1.27). Catalysed by D-galactarolactone cycloisomerase: DU484_06805.

The pathway described above: Ascorbate and aldarate metabolism - Haloplanus rubicundus CBA1112
KEGG pathway haq00053
Class: Metabolism > Carbohydrate metabolism
